Glycolysis / Gluconeogenesis - Methanobacterium ferruginis
KEGG pathway mfeg00010
Organism: Methanobacterium ferruginis (Prokaryotes > Archaea > Methanobacteriota > Methanobacterium)
Projected from a reference pathway through KEGG orthologs, so not all of it need apply to this organism.
Class: Metabolism > Carbohydrate metabolism

Glycolysis is the process of converting glucose into pyruvate and generating small amounts of ATP (energy) and NADH (reducing power). It is a central pathway that produces important precursor metabolites: six-carbon compounds of glucose-6P and fructose-6P and three-carbon compounds of glycerone-P, glyceraldehyde-3P, glycerate-3P, phosphoenolpyruvate, and pyruvate. Acetyl-CoA, another important precursor metabolite, is produced by oxidative decarboxylation of pyruvate. When the enzyme genes of this pathway are examined in completely sequenced genomes, the reaction steps of three-carbon compounds from glycerone-P to pyruvate form a conserved core module, which is found in almost all organisms and which sometimes contains operon structures in bacterial genomes. Gluconeogenesis is a synthesis pathway of glucose from noncarbohydrate precursors. It is essentially a reversal of glycolysis with minor variations of alternative paths.

## Gluconeogenesis, oxaloacetate => fructose-6P (module M00003, partly present)
1) Oxaloacetate => Phosphoenolpyruvate. Reaction R00431 or R00726 or R00341. No gene is listed for this step.
2) Phosphoenolpyruvate <=> 2-Phospho-D-glycerate. 2-Phospho-D-glycerate <=> Phosphoenolpyruvate + H2O (R00658, EC 4.2.1.11). Catalysed by enolase 1/2/3: GCM10025860_24900.
3) 2-Phospho-D-glycerate <=> 3-Phospho-D-glycerate (R01518, EC 5.4.2.12). Catalysed by 2,3-bisphosphoglycerate-independent phosphoglycerate mutase: GCM10025860_13010, GCM10025860_18990.
4) 3-Phospho-D-glycerate <=> 3-Phospho-D-glyceroyl phosphate. ATP + 3-Phospho-D-glycerate <=> ADP + 3-Phospho-D-glyceroyl phosphate (R01512, EC 2.7.2.3). Catalysed by phosphoglycerate kinase: GCM10025860_10450.
5) 3-Phospho-D-glyceroyl phosphate <=> D-Glyceraldehyde 3-phosphate. D-Glyceraldehyde 3-phosphate + Orthophosphate + NAD+ <=> 3-Phospho-D-glyceroyl phosphate + NADH + H+ (R01061, EC 1.2.1.59). Catalysed by glyceraldehyde-3-phosphate dehydrogenase (NAD(P)+) (phosphorylating): GCM10025860_12150. Alternatively: D-Glyceraldehyde 3-phosphate + Orthophosphate + NADP+ <=> 3-Phospho-D-glyceroyl phosphate + NADPH + H+ (R01063, EC 1.2.1.59). Catalysed by glyceraldehyde-3-phosphate dehydrogenase (NAD(P)+) (phosphorylating): GCM10025860_12150.
6) D-Glyceraldehyde 3-phosphate <=> Glycerone phosphate (R01015, EC 5.3.1.1). Catalysed by triosephosphate isomerase (TIM): GCM10025860_10440.
7) Glycerone phosphate + D-Glyceraldehyde 3-phosphate <=> D-Fructose 1,6-bisphosphate. D-Fructose 1,6-bisphosphate <=> Glycerone phosphate + D-Glyceraldehyde 3-phosphate (R01068, EC 4.1.2.13). Catalysed by fructose 1,6-bisphosphate aldolase/phosphatase: GCM10025860_28060; fructose-bisphosphate aldolase / 2-amino-3,7-dideoxy-D-threo-hept-6-ulosonate synthase: GCM10025860_20010.
8) D-Fructose 1,6-bisphosphate => D-Fructose 6-phosphate. D-Fructose 1,6-bisphosphate + H2O <=> D-Fructose 6-phosphate + Orthophosphate (R00762, EC 3.1.3.11). Catalysed by fructose 1,6-bisphosphate aldolase/phosphatase: GCM10025860_28060.

## Further reactions
Pyruvate <=> Acetyl-CoA. 2 Reduced ferredoxin + Acetyl-CoA + CO2 + 2 H+ <=> 2 Oxidized ferredoxin + Pyruvate + CoA (R01196, EC 1.2.7.1, 1.2.7.11). Catalysed by pyruvate ferredoxin oxidoreductase alpha subunit: porA (GCM10025860_00700); pyruvate ferredoxin oxidoreductase beta subunit: GCM10025860_00710; pyruvate ferredoxin oxidoreductase delta subunit: GCM10025860_00690; pyruvate ferredoxin oxidoreductase gamma subunit: GCM10025860_00680; 2-oxoglutarate/2-oxoacid ferredoxin oxidoreductase subunit alpha: GCM10025860_09940, GCM10025860_10360; 2-oxoglutarate/2-oxoacid ferredoxin oxidoreductase subunit beta: GCM10025860_10370.
Enzyme N6-(dihydrolipoyl)lysine <=> Enzyme N6-(lipoyl)lysine. Enzyme N6-(dihydrolipoyl)lysine + NAD+ <=> Enzyme N6-(lipoyl)lysine + NADH + H+ (R07618, EC 1.8.1.4). Catalysed by dihydrolipoyl dehydrogenase: GCM10025860_11330.
Pyruvate <=> Phosphoenolpyruvate. ATP + Pyruvate + H2O <=> AMP + Phosphoenolpyruvate + Orthophosphate (R00199, EC 2.7.9.2). Catalysed by pyruvate, water dikinase: GCM10025860_02390.
Acetyl-CoA => Acetate. ATP + Acetate + CoA <=> ADP + Acetyl-CoA + Orthophosphate (R00229, EC 6.2.1.13). Catalysed by acetate---CoA ligase (ADP-forming): GCM10025860_25560.
Acetate => Acetyl-CoA. ATP + Acetate + CoA <=> AMP + Diphosphate + Acetyl-CoA (R00235, EC 6.2.1.1). Catalysed by acetyl-CoA synthetase: GCM10025860_07280, GCM10025860_09890, GCM10025860_20900, acsA (GCM10025860_28770).
D-Glucose 1-phosphate <=> alpha-D-Glucose 6-phosphate (R00959, EC 5.4.2.2). Catalysed by phosphomannomutase / phosphoglucomutase: GCM10025860_09800.

## Compounds on the reference map, across all species
Pyruvate; Acetyl-CoA; D-Glucose; Acetate; Oxaloacetate; Thiamin diphosphate; Phosphoenolpyruvate; Acetaldehyde; D-Fructose 6-phosphate; D-Glucose 1-phosphate; Glycerone phosphate; D-Glyceraldehyde 3-phosphate; (S)-Lactate; 3-Phospho-D-glycerate; beta-D-Glucose; 3-Phospho-D-glyceroyl phosphate; alpha-D-Glucose; D-Fructose 1,6-bisphosphate; Ethanol; 2-Phospho-D-glycerate; alpha-D-Glucose 6-phosphate; 2,3-Bisphospho-D-glycerate; beta-D-Glucose 6-phosphate; Salicin; 2-(alpha-Hydroxyethyl)thiamine diphosphate; Arbutin; Arbutin 6-phosphate; Salicin 6-phosphate; Enzyme N6-(lipoyl)lysine; Enzyme N6-(dihydrolipoyl)lysine; [Dihydrolipoyllysine-residue acetyltransferase] S-acetyldihydrolipoyllysine

## Modules complete in this genome
Pyruvate oxidation, pyruvate => acetyl-CoA (M00307)

## Related pathways
Citrate cycle (TCA cycle); Pentose phosphate pathway; Starch and sucrose metabolism; Pyruvate metabolism; Propanoate metabolism; Carbon fixation by Calvin cycle
